Organism: Eubacterium aggregans. Proteins placed by automatic annotation (unreviewed entries).

Sub-pathway: D-glyceraldehyde 3-phosphate and glycerone phosphate from D-tagatose 6-phosphate
Step 1 of 2: tagatose-6-phosphate kinase (EC 2.7.1.144). Genes: SAMN04515656_10713 (A0A1H3ZYT3)
  D-tagatofuranose 6-phosphate + ATP = D-tagatofuranose 1,6-bisphosphate + ADP + H(+) [RHEA:12420]

Pathway: D-tagatose 6-phosphate degradation (carbohydrate metabolism) in Eubacterium aggregans.
